A KEGG organism pathway
Organism: Cellulomonas fengjieae (Prokaryotes > Bacteria > Actinomycetota > Cellulomonas)
Projected from a reference pathway through KEGG orthologs, so not all of it need apply to this organism.

[Genes]
* KG102_03960: undecaprenyl/decaprenyl-phosphate alpha-N-acetylglucosaminyl 1-phosphate transferase [K02851; EC 2.7.8.33, 2.7.8.35]

The pathway described above: O-Antigen repeat unit biosynthesis - Cellulomonas fengjieae
KEGG pathway cfen00542
Class: Metabolism > Glycan biosynthesis and metabolism
